Mycoplasma capricolum subsp. capripneumoniae Bagamoyo

Carbohydrate-active enzymes of this genome, by CAZy family (locus or protein name [GenBank protein]).
Taxonomy ID: 40480
Lineage: cellular organisms; Bacteria; Bacillati; Mycoplasmatota; Mollicutes; Mycoplasmatales; Mycoplasmataceae; Mycoplasma; Mycoplasma mycoides group; Mycoplasma capricolum
Glycoside Hydrolases (GH) in 2 proteins; GlycosylTransferases (GT) in 2 proteins; Carbohydrate Esterases (CE) in 1 proteins; Carbohydrate-Binding Modules (CBM) in 1 proteins

GH31
  FOY66_00835 [QIN44918.1]
GT2
  FOY66_00375 [QIN44840.1]
GTnc
  FOY66_03750 [QIN45351.1]
CE9
  FOY66_02350 (NagA) [QIN45135.1]
CBM34+GH13
  FOY66_00915 [QIN44930.1]